One subsystem of 1206720.4 (emmamglass/ProbioticsAndWomensHealth), a genome-scale metabolic model of Nocardia aobensis NBRC 100429: 20 reactions and 63 genes.
The model file names no subsystems; reactions are grouped by the subsystem or pathway that their identifiers have in BiGG, VMH, KEGG or MetaCyc, so a group may be only a fragment of its pathway.
The model names genes by KEGG entries, such as nno:NONO_c63080. These are probably homologs, not this organism's own genes.

reaction | equation | compartment | EC | gene rule | PMID
3-ketoacyl-CoA thiolase | 3-Oxododecanoyl-CoA + CoA <-> Decanoyl-CoA + Acetyl-CoA | cytosol | 2.3.1.16 | nno:NONO_c63080 or nno:NONO_c43070 or nno:NONO_c75070 or nno:NONO_c13420 or nno:NONO_c10910 or nno:NONO_c43390 or nno:NONO_c61440 or amq:AMETH_3191 | -
Acetyl-Coa C-Acyltransferase, Putative / 3-Ketoacyl-Coa Thiolase, Putative | Butyryl-CoA + Acetyl-CoA <-> 3-Oxohexanoyl-CoA + CoA | cytosol | 2.3.1.16, 2.3.1.9 | nno:NONO_c63080 or bhz:ACR54_02418 or sjp:SJA_C1-02090 or nno:NONO_c12710 or nno:NONO_c42070 or nno:NONO_c50780 or nno:NONO_c37230 or nno:NONO_c26290 or gbr:Gbro_1950 or ase:ACPL_5738 or nno:NONO_c05320 or nno:NONO_c05180 or nno:NONO_c43070 or nno:NONO_c75070 or nno:NONO_c13420 or nno:NONO_c10910 or reh:H16_A2148 or nno:NONO_c43390 or nno:NONO_c61440 or amq:AMETH_3191 or nno:NONO_c65720 or avi:Avi_7411 or bpc:BPTD_2517 or asd:AS9A_0436 or nno:NONO_c02860 or nno:NONO_c05350 or rop:ROP_25310 or dalk:DSCA_47930 | -
3-Hydroxyacyl-Coa Dehydrogenase (C6:0) | NADH + H+ + 3-Oxohexanoyl-CoA <-> NAD + (S)-Hydroxyhexanoyl-CoA | cytosol | 1.1.1.211, 1.1.1.35 | rop:ROP_25300 or cbw:RR42_s3042 or nno:NONO_c02870 | -
Enoyl-Coa Hydratase (C6:0) | (S)-Hydroxyhexanoyl-CoA <-> H2O + (2E)-Hexenoyl-CoA | cytosol | 4.2.1.-, 4.2.1.17, 4.2.1.74 | nno:NONO_c42430 or nno:NONO_c42720 or mye:AB431_01850 or rop:ROP_25300 or swi:Swit_0385 or nno:NONO_c43460 or nno:NONO_c19740 or nno:NONO_c12170 or sphr:BSY17_3460 or nno:NONO_c43290 or rop:ROP_17900 or nno:NONO_c05110 or fre:Franean1_2724 or nno:NONO_c71900 or nno:NONO_c05250 or nno:NONO_c52940 or nfa:NFA_33800 or msal:DSM43276_00697 or nno:NONO_c06770 or nno:NONO_c62120 or nno:NONO_c68130 or mcht:MCHIJ_42380 or nno:NONO_c07390 or nno:NONO_c08320 or nno:NONO_c12150 or nno:NONO_c02870 or dex:HWD60_13890 or sdf:ACG33_12435 or nno:NONO_c04130 or nno:NONO_c03500 or nno:NONO_c61350 or nno:NONO_c40380 | -
3-ketoacyl-CoA thiolase | 3-Oxopalmitoyl-CoA + CoA <-> Myristoyl-CoA + Acetyl-CoA | cytosol | 2.3.1.155, 2.3.1.16 | nno:NONO_c63080 or nno:NONO_c43070 or nno:NONO_c75070 or nno:NONO_c13420 or nno:NONO_c10910 or nno:NONO_c43390 or nno:NONO_c61440 or amq:AMETH_3191 | -
Acetyl-Coa C-Acyltransferase, Putative / 3-Ketoacyl-Coa Thiolase, Putative | Hexanoyl-CoA + Acetyl-CoA <-> 3-Oxooctanoyl-CoA + CoA | cytosol | 2.3.1.16 | nno:NONO_c63080 or nno:NONO_c43070 or nno:NONO_c75070 or nno:NONO_c13420 or nno:NONO_c10910 or nno:NONO_c43390 or nno:NONO_c61440 or amq:AMETH_3191 | -
3-Hydroxyacyl-Coa Dehydrogenase (C8:0) | NADH + H+ + 3-Oxooctanoyl-CoA <-> NAD + (S)-Hydroxyoctanoyl-CoA | cytosol | 1.1.1.211, 1.1.1.35 | rop:ROP_25300 or cbw:RR42_s3042 or nno:NONO_c02870 | -
Enoyl-Coa Hydratase (C8:0) | (S)-Hydroxyoctanoyl-CoA <-> H2O + (2E)-Octenoyl-CoA | cytosol | 4.2.1.17, 4.2.1.74 | nno:NONO_c42430 or nno:NONO_c42720 or mye:AB431_01850 or rop:ROP_25300 or swi:Swit_0385 or nno:NONO_c43460 or nno:NONO_c19740 or nno:NONO_c12170 or sphr:BSY17_3460 or nno:NONO_c43290 or rop:ROP_17900 or nno:NONO_c05110 or fre:Franean1_2724 or nno:NONO_c71900 or nno:NONO_c05250 or nno:NONO_c52940 or nfa:NFA_33800 or msal:DSM43276_00697 or nno:NONO_c06770 or nno:NONO_c62120 or nno:NONO_c68130 or mcht:MCHIJ_42380 or nno:NONO_c07390 or nno:NONO_c08320 or nno:NONO_c12150 or nno:NONO_c02870 or dex:HWD60_13890 or sdf:ACG33_12435 or nno:NONO_c04130 or nno:NONO_c03500 or nno:NONO_c61350 or nno:NONO_c40380 | -
3-ketoacyl-CoA thiolase | 3-Oxotetradecanoyl-CoA + CoA <-> Lauroyl-CoA + Acetyl-CoA | cytosol | 2.3.1.16 | nno:NONO_c63080 or nno:NONO_c43070 or nno:NONO_c75070 or nno:NONO_c13420 or nno:NONO_c10910 or nno:NONO_c43390 or nno:NONO_c61440 or amq:AMETH_3191 | -
3-ketoacyl-CoA thiolase | 3-Oxodecanoyl-CoA + CoA <-> Octanoyl-CoA + Acetyl-CoA | cytosol | 2.3.1.16 | nno:NONO_c63080 or nno:NONO_c43070 or nno:NONO_c75070 or nno:NONO_c13420 or nno:NONO_c10910 or nno:NONO_c43390 or nno:NONO_c61440 or amq:AMETH_3191 | -
3-Hydroxyacyl-Coa Dehydrogenase (C12:0) | NADH + H+ + 3-Oxododecanoyl-CoA <-> NAD + (S)-3-Hydroxydodecanoyl-CoA | cytosol | 1.1.1.211, 1.1.1.35 | rop:ROP_25300 or cbw:RR42_s3042 or nno:NONO_c02870 | -
Enoyl-Coa Hydratase (C12:0) | (S)-3-Hydroxydodecanoyl-CoA <-> H2O + (2E)-Dodecenoyl-CoA | cytosol | 4.2.1.17, 4.2.1.74 | nno:NONO_c42430 or nno:NONO_c42720 or mye:AB431_01850 or rop:ROP_25300 or swi:Swit_0385 or nno:NONO_c43460 or nno:NONO_c19740 or nno:NONO_c12170 or sphr:BSY17_3460 or nno:NONO_c43290 or rop:ROP_17900 or nno:NONO_c05110 or fre:Franean1_2724 or nno:NONO_c71900 or nno:NONO_c05250 or nno:NONO_c52940 or nfa:NFA_33800 or msal:DSM43276_00697 or nno:NONO_c06770 or nno:NONO_c62120 or nno:NONO_c68130 or mcht:MCHIJ_42380 or nno:NONO_c07390 or nno:NONO_c08320 or nno:NONO_c12150 or nno:NONO_c02870 or dex:HWD60_13890 or sdf:ACG33_12435 or nno:NONO_c04130 or nno:NONO_c03500 or nno:NONO_c61350 or nno:NONO_c40380 | -
3-Hydroxyacyl-Coa Dehydrogenase (C14:0) | NADH + H+ + 3-Oxotetradecanoyl-CoA <-> NAD + (S)-3-Hydroxytetradecanoyl-CoA | cytosol | 1.1.1.211, 1.1.1.35 | rop:ROP_25300 or cbw:RR42_s3042 or nno:NONO_c02870 | -
Enoyl-Coa Hydratase (C14:0) | (S)-3-Hydroxytetradecanoyl-CoA <-> H2O + (2E)-Tetradecenoyl-CoA | cytosol | 4.2.1.17, 4.2.1.74 | nno:NONO_c42430 or nno:NONO_c42720 or mye:AB431_01850 or rop:ROP_25300 or swi:Swit_0385 or nno:NONO_c43460 or nno:NONO_c19740 or nno:NONO_c12170 or sphr:BSY17_3460 or nno:NONO_c43290 or rop:ROP_17900 or nno:NONO_c05110 or fre:Franean1_2724 or nno:NONO_c71900 or nno:NONO_c05250 or nno:NONO_c52940 or nfa:NFA_33800 or msal:DSM43276_00697 or nno:NONO_c06770 or nno:NONO_c62120 or nno:NONO_c68130 or mcht:MCHIJ_42380 or nno:NONO_c07390 or nno:NONO_c08320 or nno:NONO_c12150 or nno:NONO_c02870 or dex:HWD60_13890 or sdf:ACG33_12435 or nno:NONO_c04130 or nno:NONO_c03500 or nno:NONO_c61350 or nno:NONO_c40380 | -
3-Hydroxyacyl-Coa Dehydrogenase (C16:0) | NADH + H+ + 3-Oxopalmitoyl-CoA <-> NAD + (S)-3-Hydroxyhexadecanoyl-CoA | cytosol | 1.1.1.211, 1.1.1.35 | rop:ROP_25300 or cbw:RR42_s3042 or nno:NONO_c02870 | -
Enoyl-Coa Hydratase (C16:0) | (S)-3-Hydroxyhexadecanoyl-CoA <-> H2O + (2E)-Hexadecenoyl-CoA | cytosol | 4.2.1.17, 4.2.1.74 | nno:NONO_c42430 or nno:NONO_c42720 or mye:AB431_01850 or rop:ROP_25300 or swi:Swit_0385 or nno:NONO_c43460 or nno:NONO_c19740 or nno:NONO_c12170 or sphr:BSY17_3460 or nno:NONO_c43290 or rop:ROP_17900 or nno:NONO_c05110 or fre:Franean1_2724 or nno:NONO_c71900 or nno:NONO_c05250 or nno:NONO_c52940 or nfa:NFA_33800 or msal:DSM43276_00697 or nno:NONO_c06770 or nno:NONO_c62120 or nno:NONO_c68130 or mcht:MCHIJ_42380 or nno:NONO_c07390 or nno:NONO_c08320 or nno:NONO_c12150 or nno:NONO_c02870 or dex:HWD60_13890 or sdf:ACG33_12435 or nno:NONO_c04130 or nno:NONO_c03500 or nno:NONO_c61350 or nno:NONO_c40380 | -
3-Hydroxyacyl-Coa Dehydrogenase (C10:0) | NADH + H+ + 3-Oxodecanoyl-CoA <-> NAD + (S)-Hydroxydecanoyl-CoA | cytosol | 1.1.1.211, 1.1.1.35 | cbw:RR42_s3042 | -
Enoyl-Coa Hydratase (C10:0) | (S)-Hydroxydecanoyl-CoA <-> H2O + (2E)-Decenoyl-CoA | cytosol | 4.2.1.17, 4.2.1.74 | nno:NONO_c42430 or nno:NONO_c42720 or mye:AB431_01850 or rop:ROP_25300 or swi:Swit_0385 or nno:NONO_c43460 or nno:NONO_c19740 or nno:NONO_c12170 or sphr:BSY17_3460 or nno:NONO_c43290 or rop:ROP_17900 or nno:NONO_c05110 or fre:Franean1_2724 or nno:NONO_c71900 or nno:NONO_c05250 or nno:NONO_c52940 or nfa:NFA_33800 or msal:DSM43276_00697 or nno:NONO_c06770 or nno:NONO_c62120 or nno:NONO_c68130 or mcht:MCHIJ_42380 or nno:NONO_c07390 or nno:NONO_c08320 or nno:NONO_c12150 or nno:NONO_c02870 or dex:HWD60_13890 or sdf:ACG33_12435 or nno:NONO_c04130 or nno:NONO_c03500 or nno:NONO_c61350 or nno:NONO_c40380 | -
Palmitoyl-Coa Deacylase | H2O + Palmitoyl-CoA -> CoA + H+ + Palmitate | cytosol | 3.1.2.2, 3.1.2.22 | ccro:CMC5_037330 or amr:AM1_5232 | -
(3S)-3-Hydroxyacyl-CoA hydro-lyase | (S)-3-Hydroxyacyl-CoA <-> H2O + trans-2-Enoyl-CoA | cytosol | 4.2.1.-, 4.2.1.134, 4.2.1.17 | dex:HWD60_13890 | -

Genes: nno:NONO_c63080, nno:NONO_c43070, nno:NONO_c75070, nno:NONO_c13420, nno:NONO_c10910, nno:NONO_c43390, nno:NONO_c61440, amq:AMETH_3191, bhz:ACR54_02418, sjp:SJA_C1-02090, nno:NONO_c12710, nno:NONO_c42070, nno:NONO_c50780, nno:NONO_c37230, nno:NONO_c26290, gbr:Gbro_1950, ase:ACPL_5738, nno:NONO_c05320, nno:NONO_c05180, reh:H16_A2148, nno:NONO_c65720, avi:Avi_7411, bpc:BPTD_2517, asd:AS9A_0436, nno:NONO_c02860, nno:NONO_c05350, rop:ROP_25310, dalk:DSCA_47930, nno:NONO_c42430, nno:NONO_c42720, mye:AB431_01850, rop:ROP_25300, swi:Swit_0385, nno:NONO_c43460, nno:NONO_c19740, nno:NONO_c12170, sphr:BSY17_3460, nno:NONO_c43290, rop:ROP_17900, nno:NONO_c05110, fre:Franean1_2724, nno:NONO_c71900, nno:NONO_c05250, nno:NONO_c52940, nfa:NFA_33800, msal:DSM43276_00697, nno:NONO_c06770, nno:NONO_c62120, nno:NONO_c68130, mcht:MCHIJ_42380, nno:NONO_c07390, nno:NONO_c08320, nno:NONO_c12150, nno:NONO_c02870, dex:HWD60_13890, sdf:ACG33_12435, nno:NONO_c04130, nno:NONO_c03500, nno:NONO_c61350, nno:NONO_c40380, cbw:RR42_s3042, ccro:CMC5_037330, amr:AM1_5232

Subsystem: Fatty acid elongation